Organism: Paenibacillus dendrobii. Proteins placed by automatic annotation (unreviewed entries).

Sub-pathway: L-tryptophan from chorismate
Step 1 of 5: anthranilate synthase (EC 4.1.3.27). Genes: trpE (GRF59_13920, A0A7X3IIS3)
  chorismate + L-glutamine = anthranilate + pyruvate + L-glutamate + H(+) [RHEA:21732]
Step 2 of 5: anthranilate phosphoribosyltransferase (EC 2.4.2.18). Genes: trpD (GRF59_13915, A0A7X3IJQ6)
  N-(5-phospho-beta-D-ribosyl)anthranilate + diphosphate = 5-phospho-alpha-D-ribose 1-diphosphate + anthranilate [RHEA:11768]
Step 3 of 5: phosphoribosylanthranilate isomerase (EC 5.3.1.24). Genes: trpF (GRF59_13905, A0A7X3IIT1)
  N-(5-phospho-beta-D-ribosyl)anthranilate = 1-(2-carboxyphenylamino)-1-deoxy-D-ribulose 5-phosphate [RHEA:21540]
Step 4 of 5: indole-3-glycerol-phosphate synthase (EC 4.1.1.48). Genes: trpC (GRF59_13910, A0A7X3IJ85)
  1-(2-carboxyphenylamino)-1-deoxy-D-ribulose 5-phosphate + H(+) = (1S,2R)-1-C-(indol-3-yl)glycerol 3-phosphate + CO2 + H2O [RHEA:23476]
Step 5 of 5: tryptophan synthase (EC 4.2.1.20). Genes: trpA (GRF59_13895, A0A7X3LH32), trpB (GRF59_13900, A0A7X3LIL8)
  (1S,2R)-1-C-(indol-3-yl)glycerol 3-phosphate + L-serine = D-glyceraldehyde 3-phosphate + L-tryptophan + H2O [RHEA:10532]

Pathway: L-tryptophan biosynthesis (amino-acid biosynthesis) in Paenibacillus dendrobii.
